L-valine biosynthesis in Helicobacter didelphidarum

Class: Amino-acid biosynthesis. Proteins placed by automatic annotation (unreviewed entries).

Sub-pathway: L-valine from pyruvate
Step 1 of 4: acetolactate synthase (EC 2.2.1.6). Genes: CQA53_02255 (A0A3D8IP77), CQA53_02250 (A0A3D8IQB3)
  2 pyruvate + H(+) = (2S)-2-acetolactate + CO2 [RHEA:25249]
Step 2 of 4: ketol-acid reductoisomerase (NADP(+)) (EC 1.1.1.86); ketol-acid reductoisomerase [NAD(P)(+)] (EC 1.1.1.383). Genes: ilvC (CQA53_08670, A0A3D8IDE8)
  (2R)-2,3-dihydroxy-3-methylbutanoate + NADP(+) = (2S)-2-acetolactate + NADPH + H(+) [RHEA:22068]
  (2R,3R)-2,3-dihydroxy-3-methylpentanoate + NADP(+) = (S)-2-ethyl-2-hydroxy-3-oxobutanoate + NADPH + H(+) [RHEA:13493]
Step 3 of 4: dihydroxy-acid dehydratase (EC 4.2.1.9). Genes: ilvD (CQA53_00685, A0A3D8IR24)
  (2R,3R)-2,3-dihydroxy-3-methylpentanoate = (S)-3-methyl-2-oxopentanoate + H2O [RHEA:27694]
  (2R)-2,3-dihydroxy-3-methylbutanoate = 3-methyl-2-oxobutanoate + H2O [RHEA:24809]
Step 4 of 4: branched-chain-amino-acid transaminase (EC 2.6.1.42). Genes: ilvE (CQA53_00465, A0A3D8IQH0)
  L-valine + 2-oxoglutarate = 3-methyl-2-oxobutanoate + L-glutamate [RHEA:24813]
  L-leucine + 2-oxoglutarate = 4-methyl-2-oxopentanoate + L-glutamate [RHEA:18321]
  L-isoleucine + 2-oxoglutarate = (S)-3-methyl-2-oxopentanoate + L-glutamate [RHEA:24801]
